Organism: Citrobacter arsenatis. Proteins placed by automatic annotation (unreviewed entries).

Other members. Genes: efp (E1B03_03255, A0A4P6WJ74)

Pathway: polypeptide chain elongation (protein biosynthesis) in Citrobacter arsenatis.
